A KEGG organism pathway
Organism: Hyphobacterium sp. CCMP332 (Prokaryotes > Bacteria > Alphaproteobacteria > Hyphobacterium)
Derived from the reference map by orthology, which does not show that the pathway is active here.

[Reaction sequence 1]
(1) 5-Phospho-alpha-D-ribose 1-diphosphate + L-Glutamine => 5-Phosphoribosylamine. 5-Phosphoribosylamine + Diphosphate + L-Glutamate <=> L-Glutamine + 5-Phospho-alpha-D-ribose 1-diphosphate + H2O (R01072, EC 2.4.2.14). Catalysed by amidophosphoribosyltransferase: HXX25_03730.
(2) 5-Phosphoribosylamine => 5'-Phosphoribosylglycinamide. ATP + 5-Phosphoribosylamine + Glycine <=> ADP + Orthophosphate + 5'-Phosphoribosylglycinamide (R04144, EC 6.3.4.13). Catalysed by phosphoribosylamine---glycine ligase: purD (HXX25_08310).
(3) 5'-Phosphoribosylglycinamide => 5'-Phosphoribosyl-N-formylglycinamide. 10-Formyltetrahydrofolate + 5'-Phosphoribosylglycinamide <=> Tetrahydrofolate + 5'-Phosphoribosyl-N-formylglycinamide (R04325, EC 2.1.2.2). Catalysed by phosphoribosylglycinamide formyltransferase 1: HXX25_03910.
(4) 5'-Phosphoribosyl-N-formylglycinamide => 2-(Formamido)-N1-(5'-phosphoribosyl)acetamidine. ATP + 5'-Phosphoribosyl-N-formylglycinamide + L-Glutamine + H2O <=> ADP + Orthophosphate + 2-(Formamido)-N1-(5'-phosphoribosyl)acetamidine + L-Glutamate (R04463, EC 6.3.5.3). Catalysed by phosphoribosylformylglycinamidine synthase subunit PurS: purS (HXX25_03055); phosphoribosylformylglycinamidine synthase subunit PurQ / glutaminase: purQ (HXX25_03040); phosphoribosylformylglycinamidine synthase subunit PurL: purL (HXX25_03035).
(5) 2-(Formamido)-N1-(5'-phosphoribosyl)acetamidine => Aminoimidazole ribotide. ATP + 2-(Formamido)-N1-(5'-phosphoribosyl)acetamidine <=> ADP + Orthophosphate + Aminoimidazole ribotide (R04208, EC 6.3.3.1). Catalysed by phosphoribosylformylglycinamidine cyclo-ligase: HXX25_03915.
(6) Aminoimidazole ribotide => 5-Carboxyamino-1-(5-phospho-D-ribosyl)imidazole. ATP + Aminoimidazole ribotide + HCO3- <=> ADP + Orthophosphate + 5-Carboxyamino-1-(5-phospho-D-ribosyl)imidazole (R07404, EC 6.3.4.18). Catalysed by 5-(carboxyamino)imidazole ribonucleotide synthase: HXX25_09645.
(7) 5-Carboxyamino-1-(5-phospho-D-ribosyl)imidazole <=> 1-(5-Phospho-D-ribosyl)-5-amino-4-imidazolecarboxylate (R07405, EC 5.4.99.18). Catalysed by 5-(carboxyamino)imidazole ribonucleotide mutase: purE (HXX25_09640).
(8) 1-(5-Phospho-D-ribosyl)-5-amino-4-imidazolecarboxylate <=> 1-(5'-Phosphoribosyl)-5-amino-4-(N-succinocarboxamide)-imidazole. ATP + 1-(5-Phospho-D-ribosyl)-5-amino-4-imidazolecarboxylate + L-Aspartate <=> ADP + Orthophosphate + 1-(5'-Phosphoribosyl)-5-amino-4-(N-succinocarboxamide)-imidazole (R04591, EC 6.3.2.6). Catalysed by phosphoribosylaminoimidazole-succinocarboxamide synthase: HXX25_03060.
(9) 1-(5'-Phosphoribosyl)-5-amino-4-(N-succinocarboxamide)-imidazole <=> 1-(5'-Phosphoribosyl)-5-amino-4-imidazolecarboxamide. 1-(5'-Phosphoribosyl)-5-amino-4-(N-succinocarboxamide)-imidazole <=> Fumarate + 1-(5'-Phosphoribosyl)-5-amino-4-imidazolecarboxamide (R04559, EC 4.3.2.2). Catalysed by adenylosuccinate lyase: HXX25_03105.
(10) 1-(5'-Phosphoribosyl)-5-amino-4-imidazolecarboxamide => 1-(5'-Phosphoribosyl)-5-formamido-4-imidazolecarboxamide. 10-Formyltetrahydrofolate + 1-(5'-Phosphoribosyl)-5-amino-4-imidazolecarboxamide <=> Tetrahydrofolate + 1-(5'-Phosphoribosyl)-5-formamido-4-imidazolecarboxamide (R04560, EC 2.1.2.3). Catalysed by phosphoribosylaminoimidazolecarboxamide formyltransferase / IMP cyclohydrolase: purH (HXX25_12025).
(11) 1-(5'-Phosphoribosyl)-5-formamido-4-imidazolecarboxamide <=> IMP. IMP + H2O <=> 1-(5'-Phosphoribosyl)-5-formamido-4-imidazolecarboxamide (R01127, EC 3.5.4.10). Catalysed by phosphoribosylaminoimidazolecarboxamide formyltransferase / IMP cyclohydrolase: purH.

[Reaction sequence 2]
(1) IMP => Xanthosine 5'-phosphate. IMP + NAD+ + H2O <=> Xanthosine 5'-phosphate + NADH + H+ (R01130, EC 1.1.1.205). Catalysed by IMP dehydrogenase: guaB (HXX25_03605).
(2) Xanthosine 5'-phosphate => GMP. ATP + Xanthosine 5'-phosphate + Ammonia <=> AMP + Diphosphate + GMP (R01230, EC 6.3.5.2). Catalysed by GMP synthase (glutamine-hydrolysing): guaA (HXX25_03620). Alternatively: ATP + Xanthosine 5'-phosphate + L-Glutamine + H2O <=> AMP + Diphosphate + GMP + L-Glutamate (R01231, EC 6.3.5.2). Catalysed by GMP synthase (glutamine-hydrolysing): guaA.
(3) GMP <=> GDP. ATP + GMP <=> ADP + GDP (R00332, EC 2.7.4.8). Catalysed by guanylate kinase: gmk (HXX25_03815).
(4) GDP <=> GTP. ATP + GDP <=> ADP + GTP (R00330, EC 2.7.4.6). Catalysed by nucleoside-diphosphate kinase: ndk (HXX25_03890).

[Reaction sequence 3]
(1) IMP => N6-(1,2-Dicarboxyethyl)-AMP. GTP + IMP + L-Aspartate <=> GDP + Orthophosphate + N6-(1,2-Dicarboxyethyl)-AMP (R01135, EC 6.3.4.4). Catalysed by adenylosuccinate synthase: HXX25_00555.
(2) N6-(1,2-Dicarboxyethyl)-AMP => AMP. N6-(1,2-Dicarboxyethyl)-AMP <=> Fumarate + AMP (R01083, EC 4.3.2.2). Catalysed by adenylosuccinate lyase: HXX25_03105.
(3) AMP <=> ADP. ATP + AMP <=> 2 ADP (R00127, EC 2.7.4.3). Catalysed by adenylate kinase: HXX25_06170.
(4) ADP <=> ATP. ATP + NDP <=> ADP + Nucleoside triphosphate (R00331, EC 2.7.4.6). Catalysed by nucleoside-diphosphate kinase: ndk.

[Reaction sequence 4]
(1) ADP => dADP. dADP + Thioredoxin disulfide + H2O <=> Thioredoxin + ADP (R02017, EC 1.17.4.1). Catalysed by ribonucleoside-diphosphate reductase alpha chain: HXX25_03985, HXX25_09175; ribonucleoside-diphosphate reductase beta chain: HXX25_09165.
(2) dADP <=> dATP. ATP + dADP <=> ADP + dATP (R01137, EC 2.7.4.6). Catalysed by nucleoside-diphosphate kinase: ndk.
(3) New starting compound: GDP => dGDP. dGDP + Thioredoxin disulfide + H2O <=> GDP + Thioredoxin (R02019, EC 1.17.4.1). Catalysed by ribonucleoside-diphosphate reductase alpha chain: HXX25_03985, HXX25_09175; ribonucleoside-diphosphate reductase beta chain: HXX25_09165.
(4) dGDP <=> dGTP. ATP + dGDP <=> ADP + dGTP (R01857, EC 2.7.4.6). Catalysed by nucleoside-diphosphate kinase: ndk.
(5) New starting compound: CDP => dCDP. dCDP + Thioredoxin disulfide + H2O <=> Thioredoxin + CDP (R02024, EC 1.17.4.1). Catalysed by ribonucleoside-diphosphate reductase alpha chain: HXX25_03985, HXX25_09175; ribonucleoside-diphosphate reductase beta chain: HXX25_09165.
(6) dCDP => dCTP. ATP + dCDP <=> ADP + dCTP (R02326, EC 2.7.4.6). Catalysed by nucleoside-diphosphate kinase: ndk.
(7) New starting compound: UDP => dUDP. dUDP + Thioredoxin disulfide + H2O <=> Thioredoxin + UDP (R02018, EC 1.17.4.1). Catalysed by ribonucleoside-diphosphate reductase alpha chain: HXX25_03985, HXX25_09175; ribonucleoside-diphosphate reductase beta chain: HXX25_09165.
(8) dUDP => dUTP. ATP + dUDP <=> ADP + dUTP (R02331, EC 2.7.4.6). Catalysed by nucleoside-diphosphate kinase: ndk.

[Reaction sequence 5 (genes listed for only part of it)]
(1) AMP => IMP. Reaction R00181. No gene is listed for this step.
(2) IMP => Inosine. IMP + H2O <=> Inosine + Orthophosphate (R01126, EC 3.1.3.5). Catalysed by 5'/3'-nucleotidase: surE (HXX25_06960).
(3) From the substrate of step 1: AMP => Adenosine. AMP + H2O <=> Adenosine + Orthophosphate (R00183, EC 3.1.3.5). Catalysed by 5'/3'-nucleotidase: surE.
(4) Adenosine => Inosine. Adenosine + H2O <=> Inosine + Ammonia (R01560, EC 3.5.4.4). Catalysed by purine-nucleoside/S-methyl-5'-thioadenosine phosphorylase / adenosine deaminase: pgeF (HXX25_00915).
(5) Inosine <=> Hypoxanthine. Inosine + Orthophosphate <=> Hypoxanthine + alpha-D-Ribose 1-phosphate (R01863, EC 2.4.2.1). Catalysed by purine-nucleoside/S-methyl-5'-thioadenosine phosphorylase / adenosine deaminase: pgeF.
(6) Hypoxanthine => Xanthine. Reaction R01768 or R01769. No gene is listed for this step.
(7) Xanthine => Urate. Reaction R02103 or R02107. No gene is listed for this step.

[Reaction sequence 6 (genes listed for only part of it)]
(1) GMP => Guanosine. GMP + H2O <=> Guanosine + Orthophosphate (R01227, EC 3.1.3.5). Catalysed by 5'/3'-nucleotidase: surE.
(2) Guanosine <=> Guanine. Guanosine + Orthophosphate <=> Guanine + alpha-D-Ribose 1-phosphate (R02147, EC 2.4.2.1). Catalysed by purine-nucleoside/S-methyl-5'-thioadenosine phosphorylase / adenosine deaminase: pgeF.
(3) Guanine => Xanthine. Reaction R01676. No gene is listed for this step.
(4) Xanthine => Urate. Reaction R02103 or R02107. No gene is listed for this step.

[Further reactions]
* D-Ribose 5-phosphate => 5-Phospho-alpha-D-ribose 1-diphosphate. ATP + D-Ribose 5-phosphate <=> AMP + 5-Phospho-alpha-D-ribose 1-diphosphate (R01049, EC 2.7.6.1). Catalysed by ribose-phosphate pyrophosphokinase: HXX25_01715.
* 1-(5'-Phosphoribosyl)-5-amino-4-imidazolecarboxamide <=> 5-Amino-4-imidazolecarboxyamide. 1-(5'-Phosphoribosyl)-5-amino-4-imidazolecarboxamide + Diphosphate <=> 5-Amino-4-imidazolecarboxyamide + 5-Phospho-alpha-D-ribose 1-diphosphate (R04378, EC 2.4.2.7). Catalysed by adenine phosphoribosyltransferase: HXX25_01665.
* AMP => Adenine. AMP + H2O <=> Adenine + D-Ribose 5-phosphate (R00182, EC 3.2.2.4). Catalysed by AMP nucleosidase: HXX25_09160.
* dAMP <=> dADP. ATP + dAMP <=> ADP + dADP (R01547, EC 2.7.4.3). Catalysed by adenylate kinase: HXX25_06170.
* dAMP <=> Deoxyadenosine. dAMP + H2O <=> Deoxyadenosine + Orthophosphate (R02088, EC 3.1.3.5, 3.1.3.89). Catalysed by 5'/3'-nucleotidase: surE; 5'-nucleotidase: HXX25_07810.
* AMP <=> Adenine. AMP + Diphosphate <=> Adenine + 5-Phospho-alpha-D-ribose 1-diphosphate (R00190, EC 2.4.2.7). Catalysed by adenine phosphoribosyltransferase: HXX25_01665.
* Adenosine <=> Adenine. Adenosine + Orthophosphate <=> Adenine + alpha-D-Ribose 1-phosphate (R01561, EC 2.4.2.1). Catalysed by purine-nucleoside/S-methyl-5'-thioadenosine phosphorylase / adenosine deaminase: pgeF.
* Xanthosine 5'-phosphate => Xanthosine. Xanthosine 5'-phosphate + H2O <=> Xanthosine + Orthophosphate (R02719, EC 3.1.3.5). Catalysed by 5'/3'-nucleotidase: surE.
* ATP => AMP. ATP + H2O <=> AMP + Diphosphate (R00087, EC 3.6.1.9). Catalysed by nucleoside triphosphate diphosphatase: mazG (HXX25_04770).
* ATP => 3',5'-Cyclic AMP. ATP <=> 3',5'-Cyclic AMP + Diphosphate (R00089, EC 4.6.1.1). Catalysed by adenylate cyclase: HXX25_00510.
* dGTP => dGMP. dGTP + H2O <=> dGMP + Diphosphate (R01855, EC 3.6.1.-). Catalysed by XTP/dITP diphosphohydrolase: rdgB (HXX25_11375).
* dGMP <=> Deoxyguanosine. dGMP + H2O <=> Deoxyguanosine + Orthophosphate (R01968, EC 3.1.3.5, 3.1.3.89). Catalysed by 5'/3'-nucleotidase: surE; 5'-nucleotidase: HXX25_07810.
* dGMP <=> dGDP. ATP + dGMP <=> ADP + dGDP (R02090, EC 2.7.4.8). Catalysed by guanylate kinase: gmk.
* N6-Succino-2-amino-2'-deoxyadenylate => dZMP. N6-Succino-2-amino-2'-deoxyadenylate <=> dZMP + Fumarate (R12851, EC 4.3.2.2). Catalysed by adenylosuccinate lyase: HXX25_03105.
* dZMP => dZDP. dZMP + ATP <=> dZDP + ADP (R12852, EC 2.7.4.8). Catalysed by guanylate kinase: gmk.
* dZDP => dZTP. dZDP + ATP <=> dZTP + ADP (R12853, EC 2.7.4.6). Catalysed by nucleoside-diphosphate kinase: ndk.
* dGTP => Deoxyguanosine. dGTP + H2O <=> Deoxyguanosine + Triphosphate (R01856, EC 3.1.5.1). Catalysed by dGTPase: HXX25_07005.
* GTP => GMP. GTP + H2O <=> GMP + Diphosphate (R00426, EC 3.6.1.9). Catalysed by nucleoside triphosphate diphosphatase: mazG.
* GTP => Guanosine 3'-diphosphate 5'-triphosphate. ATP + GTP <=> AMP + Guanosine 3'-diphosphate 5'-triphosphate (R00429, EC 2.7.6.5). Catalysed by GTP diphosphokinase / guanosine-3',5'-bis(diphosphate) 3'-diphosphatase: HXX25_05320.
* Guanosine 3'-diphosphate 5'-triphosphate <=> Guanosine 3',5'-bis(diphosphate). Guanosine 3'-diphosphate 5'-triphosphate + H2O <=> Guanosine 3',5'-bis(diphosphate) + Orthophosphate (R03409, EC 3.6.1.11, 3.6.1.40). Catalysed by exopolyphosphatase / guanosine-5'-triphosphate,3'-diphosphate pyrophosphatase: HXX25_03585, HXX25_03935.
* Guanosine 3',5'-bis(diphosphate) <=> GDP. Guanosine 3',5'-bis(diphosphate) + H2O <=> GDP + Diphosphate (R00336, EC 3.1.7.2). Catalysed by GTP diphosphokinase / guanosine-3',5'-bis(diphosphate) 3'-diphosphatase: HXX25_05320.
* GTP => 3',5'-Cyclic GMP. GTP <=> 3',5'-Cyclic GMP + Diphosphate (R00434, EC 4.6.1.1). Catalysed by adenylate cyclase: HXX25_00510.
* IDP <=> ITP. ATP + IDP <=> ADP + ITP (R00722, EC 2.7.4.6). Catalysed by nucleoside-diphosphate kinase: ndk.
* ITP => IMP. ITP + H2O <=> IMP + Diphosphate (R00720, EC 3.6.1.66). Catalysed by XTP/dITP diphosphohydrolase: rdgB; nucleoside triphosphate diphosphatase: mazG.
* ADP-ribose => D-Ribose 5-phosphate. ADP-ribose + H2O <=> AMP + D-Ribose 5-phosphate (R01054, EC 3.6.1.13, 3.6.1.-). Catalysed by ADP-ribose diphosphatase: HXX25_03230.
* alpha-D-Ribose 1-phosphate <=> D-Ribose 5-phosphate (R01057, EC 5.4.2.2). Catalysed by phosphomannomutase / phosphoglucomutase: HXX25_00070.
* XTP => Xanthosine 5'-phosphate. XTP + H2O <=> Xanthosine 5'-phosphate + Diphosphate (R02720, EC 3.6.1.66). Catalysed by XTP/dITP diphosphohydrolase: rdgB.
* dIDP <=> dITP. ATP + dIDP <=> ADP + dITP (R03530, EC 2.7.4.6). Catalysed by nucleoside-diphosphate kinase: ndk.
* dITP => 2'-Deoxyinosine 5'-phosphate. dITP + H2O <=> 2'-Deoxyinosine 5'-phosphate + Diphosphate (R03531, EC 3.6.1.66). Catalysed by XTP/dITP diphosphohydrolase: rdgB.
* 2',3'-Cyclic AMP => 3'-AMP. 2',3'-Cyclic AMP + H2O <=> 3'-AMP (R03537, EC 3.1.4.16). Catalysed by 2',3'-cyclic-nucleotide 2'-phosphodiesterase: HXX25_00265.
* 3'-AMP => Adenosine. 3'-AMP + H2O <=> Adenosine + Orthophosphate (R01562, EC 3.1.3.6). Catalysed by 5'/3'-nucleotidase: surE.
* 2',3'-Cyclic GMP => Guanosine 3'-phosphate. 2',3'-Cyclic GMP + H2O <=> Guanosine 3'-phosphate (R05135, EC 3.1.4.16). Catalysed by 2',3'-cyclic-nucleotide 2'-phosphodiesterase: HXX25_00265.
* Guanosine 3'-phosphate => Guanosine. Guanosine 3'-phosphate + H2O <=> Guanosine + Orthophosphate (R02148, EC 3.1.3.6). Catalysed by 5'/3'-nucleotidase: surE.
* Sulfate => Adenylyl sulfate. ATP + Sulfate <=> Diphosphate + Adenylyl sulfate (R00529, EC 2.7.7.4). Catalysed by bifunctional enzyme CysN/CysC: cysN (HXX25_00180); sulfate adenylyltransferase subunit 2: cysD (HXX25_00175).
* Adenylyl sulfate => 3'-Phosphoadenylyl sulfate. ATP + Adenylyl sulfate <=> ADP + 3'-Phosphoadenylyl sulfate (R00509, EC 2.7.1.25). Catalysed by bifunctional enzyme CysN/CysC: cysN.

Name of this pathway: Purine metabolism - Hyphobacterium sp. CCMP332
KEGG pathway hyt00230
Class: Metabolism > Nucleotide metabolism

[Modules complete in this genome]
* De novo purine biosynthesis, PRPP + glutamine => IMP (M00048)
* Adenine ribonucleotide biosynthesis, IMP => ADP,ATP (M00049)
* Guanine ribonucleotide biosynthesis, IMP => GDP,GTP (M00050)
* Deoxyribonucleotide biosynthesis, ADP/GDP/CDP/UDP => dATP/dGTP/dCTP/dUTP (M00053)
* PRPP biosynthesis, ribose-5P => PRPP (M00005)
